A KEGG organism pathway
Organism: Pseudomonas cichorii (Prokaryotes > Bacteria > other Gammaproteobacteria > Pseudomonas)
The steps and any description are KEGG's general ones. This genome's genes are matched to them by orthology.
Only part of this genome's gene assignments is listed here.

## Reactions
- Acetyl-CoA <=> Acetyl phosphate. Acetyl-CoA + Orthophosphate <=> CoA + Acetyl phosphate (R00230, EC 2.3.1.8). Catalysed by phosphate acetyltransferase: PCH70_09360.
- L-Glutamate => 2-Oxoglutarate. L-Glutamate + NAD+ + H2O <=> 2-Oxoglutarate + Ammonia + NADH + H+ (R00243, EC 1.4.1.2). Catalysed by glutamate dehydrogenase: PCH70_15130.
- Taurine => 5-L-Glutamyl-taurine. (5-L-Glutamyl)-peptide + Taurine <=> Peptide + 5-L-Glutamyl-taurine (R01687, EC 2.3.2.2). Catalysed by gamma-glutamyltranspeptidase / glutathione hydrolase: PCH70_06770.

This pathway is Taurine and hypotaurine metabolism - Pseudomonas cichorii.
KEGG pathway pci00430
Class: Metabolism > Metabolism of other amino acids
